Organism: Bacillus solimangrovi. Proteins placed by automatic annotation (unreviewed entries).

Member: pyridoxal 5'-phosphate synthase (glutamine hydrolyzing) (EC 4.3.3.6). Genes: pdxS (BFG57_17620, A0A1E5LCZ5)
  aldehydo-D-ribose 5-phosphate + D-glyceraldehyde 3-phosphate + L-glutamine = pyridoxal 5'-phosphate + L-glutamate + phosphate + 3 H2O + H(+) [RHEA:31507]
Member: pyridoxal 5'-phosphate synthase (glutamine hydrolyzing) (EC 4.3.3.6); glutaminase (EC 3.5.1.2). Genes: pdxT (BFG57_17625, A0A1E5LCX3)
  aldehydo-D-ribose 5-phosphate + D-glyceraldehyde 3-phosphate + L-glutamine = pyridoxal 5'-phosphate + L-glutamate + phosphate + 3 H2O + H(+) [RHEA:31507]
  L-glutamine + H2O = L-glutamate + NH4(+) [RHEA:15889]

Pathway: pyridoxal 5'-phosphate biosynthesis (cofactor biosynthesis) in Bacillus solimangrovi.
